Glycogen biosynthesis in Marinitoga piezophila KA3

Class: Glycan biosynthesis. Proteins placed by automatic annotation (unreviewed entries).

Member: glucose-1-phosphate adenylyltransferase (EC 2.7.7.27). Genes: glgC (Marpi_0508, H2J592)
  alpha-D-glucose 1-phosphate + ATP + H(+) = ADP-alpha-D-glucose + diphosphate [RHEA:12120]
Member: starch synthase (EC 2.4.1.21). Genes: glgA (Marpi_1479, H2J459)
  [(1->4)-alpha-D-glucosyl](n) + ADP-alpha-D-glucose = [(1->4)-alpha-D-glucosyl](n+1) + ADP + H(+) [RHEA:18189]
Other members. Genes: glgB (Marpi_0674, H2J651)
